# Glycerophospholipid metabolism - Bacillus velezensis YAU B9601-Y2
KEGG pathway bqy00564
Organism: Bacillus velezensis YAU B9601-Y2 (Prokaryotes > Bacteria > Bacilli > Bacillus)
Derived from the reference map by orthology, which does not show that the pathway is active here.
Class: Metabolism > Lipid metabolism

## Phosphatidylethanolamine (PE) biosynthesis, PA => PS => PE (module M00093, complete in this genome)
1. Phosphatidate => CDP-diacylglycerol. CTP + Phosphatidate <=> Diphosphate + CDP-diacylglycerol (R01799, EC 2.7.7.41). Catalysed by phosphatidate cytidylyltransferase: cdsA (MUS_1809).
2. CDP-diacylglycerol => Phosphatidylserine. CDP-diacylglycerol + L-Serine <=> CMP + Phosphatidylserine (R01800, EC 2.7.8.8). Catalysed by CDP-diacylglycerol---serine O-phosphatidyltransferase: pssA (MUS_0229).
3. Phosphatidylserine => Phosphatidylethanolamine. Phosphatidylserine <=> Phosphatidylethanolamine + CO2 (R02055, EC 4.1.1.65). Catalysed by phosphatidylserine decarboxylase: psd (MUS_0231).

## Further reactions
- 1,2-Diacyl-sn-glycerol => Phosphatidate. ATP + 1,2-Diacyl-sn-glycerol <=> ADP + Phosphatidate (R02240, EC 2.7.1.107). Catalysed by diacylglycerol kinase (ATP): yerQ (MUS_0689).
- sn-Glycero-3-phosphocholine => sn-Glycerol 3-phosphate + Choline. sn-Glycero-3-phosphocholine + H2O <=> Choline + sn-Glycerol 3-phosphate (R01030, EC 3.1.4.46). Catalysed by glycerophosphoryl diester phosphodiesterase: glpQ (MUS_0218), yhdW (MUS_1000), yqiK (MUS_2708), glpQ1 (MUS_3334).
- sn-Glycerol 3-phosphate <=> Glycerone phosphate. sn-Glycerol 3-phosphate + NAD+ <=> Glycerone phosphate + NADH + H+ (R00842, EC 1.1.1.94). Catalysed by glycerol-3-phosphate dehydrogenase (NAD(P)+): gpsA (MUS_2534).
- 1-Acyl-sn-glycerol 3-phosphate => Phosphatidate. Phosphatidate + CoA <=> 1-Acyl-sn-glycerol 3-phosphate + Acyl-CoA (R02241, EC 2.3.1.51). Catalysed by 1-acyl-sn-glycerol-3-phosphate acyltransferase: yhdO (MUS_0990), MUS_2356.
- Glycerone phosphate => sn-Glycerol 1-phosphate. sn-Glycerol 1-phosphate + NAD+ <=> Glycerone phosphate + NADH + H+ (R05679, EC 1.1.1.261). Catalysed by glycerol-1-phosphate dehydrogenase [NAD(P)+]: araM (MUS_3151).
- sn-Glycerol 1-phosphate => Heptaprenylglyceryl phosphate. sn-Glycerol 1-phosphate + all-trans-Heptaprenyl diphosphate <=> Heptaprenylglyceryl phosphate + Diphosphate (R12699, EC 2.5.1.-). Catalysed by heptaprenylglyceryl phosphate synthase: pcrB (MUS_0677).
- Heptaprenylglycerol => Diacetylheptaprenylglycerol. Heptaprenylglycerol + 2 Acetyl-CoA <=> Diacetylheptaprenylglycerol + 2 CoA (R12701, EC 2.3.1.-). Catalysed by heptaprenylglycerol acetyltransferase: yvoF (MUS_3834).
- Glycerone phosphate => sn-Glycerol 1-phosphate. sn-Glycerol 1-phosphate + NADP+ <=> Glycerone phosphate + NADPH + H+ (R05680, EC 1.1.1.261). Catalysed by glycerol-1-phosphate dehydrogenase [NAD(P)+]: araM.
- sn-Glycerol 3-phosphate <=> Glycerone phosphate. sn-Glycerol 3-phosphate + NADP+ <=> Glycerone phosphate + NADPH + H+ (R00844, EC 1.1.1.94). Catalysed by glycerol-3-phosphate dehydrogenase (NAD(P)+): gpsA.
- sn-Glycerol 3-phosphate <=> Glycerone phosphate. sn-Glycerol 3-phosphate + FAD <=> Glycerone phosphate + FADH2 (R00848, EC 1.1.5.3). Catalysed by glycerol-3-phosphate dehydrogenase: glpD (MUS_0968).
- sn-Glycerol 3-phosphate => CDP-glycerol. CTP + sn-Glycerol 3-phosphate <=> Diphosphate + CDP-glycerol (R00856, EC 2.7.7.39). Catalysed by glycerol-3-phosphate cytidylyltransferase: tagD (MUS_3915).
- sn-Glycerol 3-phosphate => 1-Acyl-sn-glycerol 3-phosphate. Acyl phosphate + sn-Glycerol 3-phosphate <=> 1-Acyl-sn-glycerol 3-phosphate + Orthophosphate (R12241, EC 2.3.1.275). Catalysed by acyl phosphate:glycerol-3-phosphate acyltransferase: yneS (MUS_2138).
- sn-Glycero-3-phosphoethanolamine => Ethanolamine + sn-Glycerol 3-phosphate. sn-Glycero-3-phosphoethanolamine + H2O <=> Ethanolamine + sn-Glycerol 3-phosphate (R01470, EC 3.1.4.46). Catalysed by glycerophosphoryl diester phosphodiesterase: glpQ, yhdW, yqiK, glpQ1.
- CDP-diacylglycerol => Phosphatidylglycerophosphate. CDP-diacylglycerol + sn-Glycerol 3-phosphate <=> CMP + Phosphatidylglycerophosphate (R01801, EC 2.7.8.5). Catalysed by CDP-diacylglycerol---glycerol-3-phosphate 3-phosphatidyltransferase: pgsA (MUS_1847).
- Phosphatidylglycerol => Cardiolipin. 2 Phosphatidylglycerol <=> Cardiolipin + Glycerol (R07390, EC 2.7.8.-). Catalysed by cardiolipin synthase A/B: ywnE (MUS_4026), MUS_4096, MUS_4100.

## Other genes on the map
- ytpA (MUS_3336): putative lysophospholipase [K01048; EC 3.1.1.5]

## Compounds on the reference map, across all species
Acyl-CoA; L-Serine; Acetaldehyde; sn-Glycerol 3-phosphate; Glycerone phosphate; Choline; Phosphatidylcholine; Ethanolamine; CDP-diacylglycerol; CDP-choline; Phosphatidylglycerol; Ethanolamine phosphate; Phosphatidylethanolamine; Phosphatidate; CDP-glycerol; CDP-ethanolamine; Choline phosphate; sn-Glycerol 1-phosphate; 1,2-Diacyl-sn-glycerol; sn-Glycero-3-phosphocholine; 1-Acyl-sn-glycerol 3-phosphate; 1-Phosphatidyl-D-myo-inositol; N-Methylethanolamine phosphate; sn-Glycero-3-phosphoethanolamine; Phosphatidyl-N-methylethanolamine; Acetylcholine; Phosphatidylserine; Acylglycerone phosphate; 1-Acylglycerophosphoinositol; L-Serine-phosphoethanolamine; Phosphatidylglycerophosphate; 2-Acyl-sn-glycerol 3-phosphate; 1-Acyl-sn-glycero-3-phosphocholine; 2-Acyl-sn-glycero-3-phosphocholine; Phosphatidyl-N-dimethylethanolamine; 1-Acyl-sn-glycero-3-phosphoethanolamine; 3-(O-Geranylgeranyl)-sn-glycerol 1-phosphate; 2,3-Bis-(O-geranylgeranyl)-sn-glycerol 1-phosphate; 2-Acyl-sn-glycero-3-phosphoethanolamine; 2-Acyl-sn-glycero-3-phosphoserine; Aminoacyl-phosphatidylglycerol; Cardiolipin; Triethanolamine; Diethanolamine; Phosphodimethylethanolamine; CDP-2,3-bis-(O-geranylgeranyl)-sn-glycerol; 1-Acyl-sn-glycero-3-phosphoserine; 1-Acyl-sn-glycero-3-phosphoglycerol; Monolysocardiolipin; Diacylglycerylhomoserine; Diacylglyceryl-N,N,N-trimethylhomoserine; 2,3-Bis-(O-geranylgeranyl)-sn-glycero-1-phospho-L-serine; 2,3-Bis-(O-phytanyl)-sn-glycerol 1-phosphate; Heptaprenylglyceryl phosphate; Heptaprenylglycerol; Diacetylheptaprenylglycerol

## Modules complete in this genome
- Phosphatidylethanolamine (PE) biosynthesis, PA => PS => PE (M00093)

## Related pathways
- Glycolysis / Gluconeogenesis; Glycine, serine and threonine metabolism; Glycerolipid metabolism; Inositol phosphate metabolism; Pyruvate metabolism
